Organism: Gorilla gorilla gorilla. Proteins placed by automatic annotation (unreviewed entries).

Member: carnitine O-palmitoyltransferase (EC 2.3.1.21). Genes: ENSGGOG00000001670.3 (G3QH28), CPT1B (G3QS89)
  (R)-carnitine + hexadecanoyl-CoA = O-hexadecanoyl-(R)-carnitine + CoA [RHEA:12661]
Member: carnitine O-palmitoyltransferase (EC 2.3.1.21). Genes: ENSGGOG00000001670.3 (G3S8Z1)
  (R)-carnitine + hexadecanoyl-CoA = O-hexadecanoyl-(R)-carnitine + CoA [RHEA:12661]
  succinyl-CoA + L-lysyl-[protein] = N(6)-succinyl-L-lysyl-[protein] + CoA + H(+) [RHEA:16261]
Member: carnitine O-palmitoyltransferase (EC 2.3.1.21); carnitine O-octanoyltransferase (EC 2.3.1.137). Genes: CPT2 (A0A2I2YJ86)
  (R)-carnitine + hexadecanoyl-CoA = O-hexadecanoyl-(R)-carnitine + CoA [RHEA:12661]
  octanoyl-CoA + (R)-carnitine = O-octanoyl-(R)-carnitine + CoA [RHEA:17177]
  4,8-dimethylnonanoyl-CoA + (R)-carnitine = O-4,8-dimethylnonanoyl-(R)-carnitine + CoA [RHEA:44860]
  (9Z)-tetradecenoyl-CoA + (R)-carnitine = O-(9Z)-tetradecenoyl-(R)-carnitine + CoA [RHEA:44848]
  (5Z)-tetradecenoyl-CoA + (R)-carnitine = O-(5Z)-tetradecenoyl-(R)-carnitine + CoA [RHEA:44852]
  tetradecanoyl-CoA + (R)-carnitine = O-tetradecanoyl-(R)-carnitine + CoA [RHEA:44832]
  eicosanoyl-CoA + (R)-carnitine = O-eicosanoyl-(R)-carnitine + CoA [RHEA:44844]
  dodecanoyl-CoA + (R)-carnitine = O-dodecanoyl-R-carnitine + CoA [RHEA:40279]
  decanoyl-CoA + (R)-carnitine = O-decanoyl-(R)-carnitine + CoA [RHEA:44828]
  (R)-carnitine + octadecanoyl-CoA = O-octadecanoyl-(R)-carnitine + CoA [RHEA:44840]
  (R)-carnitine + (9Z)-octadecenoyl-CoA = O-(9Z)-octadecenoyl-(R)-carnitine + CoA [RHEA:44856]
Member: carnitine O-palmitoyltransferase (EC 2.3.1.21); carnitine O-octanoyltransferase (EC 2.3.1.137). Genes: CPT2 (G3QN42)
  (R)-carnitine + hexadecanoyl-CoA = O-hexadecanoyl-(R)-carnitine + CoA [RHEA:12661]
  octanoyl-CoA + (R)-carnitine = O-octanoyl-(R)-carnitine + CoA [RHEA:17177]
  4,8-dimethylnonanoyl-CoA + (R)-carnitine = O-4,8-dimethylnonanoyl-(R)-carnitine + CoA [RHEA:44860]
  (5Z)-tetradecenoyl-CoA + (R)-carnitine = O-(5Z)-tetradecenoyl-(R)-carnitine + CoA [RHEA:44852]
  (R)-carnitine + (9Z)-octadecenoyl-CoA = O-(9Z)-octadecenoyl-(R)-carnitine + CoA [RHEA:44856]
  (9Z)-tetradecenoyl-CoA + (R)-carnitine = O-(9Z)-tetradecenoyl-(R)-carnitine + CoA [RHEA:44848]
  dodecanoyl-CoA + (R)-carnitine = O-dodecanoyl-R-carnitine + CoA [RHEA:40279]
  eicosanoyl-CoA + (R)-carnitine = O-eicosanoyl-(R)-carnitine + CoA [RHEA:44844]
  tetradecanoyl-CoA + (R)-carnitine = O-tetradecanoyl-(R)-carnitine + CoA [RHEA:44832]
  decanoyl-CoA + (R)-carnitine = O-decanoyl-(R)-carnitine + CoA [RHEA:44828]
  (R)-carnitine + octadecanoyl-CoA = O-octadecanoyl-(R)-carnitine + CoA [RHEA:44840]
Member: enoyl-CoA hydratase (EC 4.2.1.17); long-chain-3-hydroxyacyl-CoA dehydrogenase (EC 1.1.1.211). Genes: HADHA (G3SJ02)
  a (3S)-3-hydroxyacyl-CoA = a (2E)-enoyl-CoA + H2O [RHEA:16105]
  a 4-saturated-(3S)-3-hydroxyacyl-CoA = a (3E)-enoyl-CoA + H2O [RHEA:20724]
  (3S)-hydroxyhexadecanoyl-CoA + NAD(+) = 3-oxohexadecanoyl-CoA + NADH + H(+) [RHEA:31159]
  (3S)-hydroxydecanoyl-CoA + NAD(+) = 3-oxodecanoyl-CoA + NADH + H(+) [RHEA:31187]
  (3S)-hydroxyoctanoyl-CoA + NAD(+) = 3-oxooctanoyl-CoA + NADH + H(+) [RHEA:31195]
  (3S)-hydroxyhexadecanoyl-CoA = (2E)-hexadecenoyl-CoA + H2O [RHEA:31163]
  (3S)-3-hydroxydodecanoyl-CoA = (2E)-dodecenoyl-CoA + H2O [RHEA:31075]
  (3S)-hydroxytetradecanoyl-CoA + NAD(+) = 3-oxotetradecanoyl-CoA + NADH + H(+) [RHEA:31167]
  (3S)-3-hydroxydodecanoyl-CoA + NAD(+) = 3-oxododecanoyl-CoA + NADH + H(+) [RHEA:31179]
  (3S)-hydroxyoctanoyl-CoA = (2E)-octenoyl-CoA + H2O [RHEA:31199]
  1'-[1,2-di-(9Z,12Z-octadecadienoyl)-sn-glycero-3-phospho]-3'-[1-(9Z,12Z-octadecadienoyl)-sn-glycero-3-phospho]-glycerol + (9Z)-octadecenoyl-CoA = 1'-[1,2-di-(9Z,12Z-octadecadienoyl)-sn-glycero-3-phospho]-3'-[1-(9Z,12Z-octadecadienoyl)-2-(9Z-octadecenoyl)-sn-glycero-3-phospho]-glycerol + CoA [RHEA:43676]
  1'-[1,2-di-(9Z,12Z-octadecadienoyl)-sn-glycero-3-phospho]-3'-[1-(9Z,12Z-octadecadienoyl)-sn-glycero-3-phospho]-glycerol + hexadecanoyl-CoA = 1'-[1,2-di-(9Z,12Z-octadecadienoyl)-sn-glycero-3-phospho]-3'-[1-(9Z,12Z-octadecadienoyl)-2-hexadecanoyl-sn-glycero-3-phospho]-glycerol + CoA [RHEA:43680]
  1'-[1,2-di-(9Z,12Z-octadecadienoyl)-sn-glycero-3-phospho]-3'-[1-(9Z,12Z-octadecadienoyl)-sn-glycero-3-phospho]-glycerol + (9Z,12Z)-octadecadienoyl-CoA = 1',3'-bis-[1,2-di-(9Z,12Z-octadecadienoyl)-sn-glycero-3-phospho]-glycerol + CoA [RHEA:43672]
  a long-chain (3S)-3-hydroxy fatty acyl-CoA + NAD(+) = a long-chain 3-oxo-fatty acyl-CoA + NADH + H(+) [RHEA:52656]
Member: enoyl-CoA hydratase (EC 4.2.1.17); 3-hydroxyacyl-CoA dehydrogenase (EC 1.1.1.35); Delta(3)-Delta(2)-enoyl-CoA isomerase (EC 5.3.3.8). Genes: EHHADH (G3QXJ1)
  a (3S)-3-hydroxyacyl-CoA = a (2E)-enoyl-CoA + H2O [RHEA:16105]
  a (3S)-3-hydroxyacyl-CoA + NAD(+) = a 3-oxoacyl-CoA + NADH + H(+) [RHEA:22432]
  a 4-saturated-(3S)-3-hydroxyacyl-CoA = a (3E)-enoyl-CoA + H2O [RHEA:20724]
  a (3E)-enoyl-CoA = a 4-saturated (2E)-enoyl-CoA [RHEA:45228]
  a (3Z)-enoyl-CoA = a 4-saturated (2E)-enoyl-CoA [RHEA:45900]
  (3S)-hydroxyhexadecanoyl-CoA + NAD(+) = 3-oxohexadecanoyl-CoA + NADH + H(+) [RHEA:31159]
  (3S)-hydroxyhexanoyl-CoA = (2E)-hexenoyl-CoA + H2O [RHEA:30547]
  (3S)-hydroxydecanoyl-CoA = (2E)-decenoyl-CoA + H2O [RHEA:31191]
  (3S)-hydroxydecanoyl-CoA + NAD(+) = 3-oxodecanoyl-CoA + NADH + H(+) [RHEA:31187]
  (3E)-decenoyl-CoA = (2E)-decenoyl-CoA [RHEA:45752]
  (3E)-hexenoyl-CoA = (2E)-hexenoyl-CoA [RHEA:45736]
  (3S)-hydroxyhexadecanoyl-CoA = (2E)-hexadecenoyl-CoA + H2O [RHEA:31163]
  (3Z)-hexenoyl-CoA = (2E)-hexenoyl-CoA [RHEA:45748]
  (3E,5Z)-tetradecadienoyl-CoA = (2E,5Z)-tetradecadienoyl-CoA [RHEA:47464]
  (3E,5Z)-octadienoyl-CoA = (2E,5Z)-octadienoyl-CoA [RHEA:49932]
  (2E)-hexadecenedioyl-CoA + H2O = (3S)-hydroxyhexadecanedioyl-CoA [RHEA:40259]
  (3S)-hydroxyhexadecanedioyl-CoA + NAD(+) = 3-oxohexadecanedioyl-CoA + NADH + H(+) [RHEA:40267]
  (2S,3S)-3-hydroxy-2-methylbutanoyl-CoA = (2E)-2-methylbut-2-enoyl-CoA + H2O [RHEA:31119]
Member: carnitine O-octanoyltransferase (EC 2.3.1.137). Genes: CROT (G3RIR1)
  octanoyl-CoA + (R)-carnitine = O-octanoyl-(R)-carnitine + CoA [RHEA:17177]
  4,8-dimethylnonanoyl-CoA + (R)-carnitine = O-4,8-dimethylnonanoyl-(R)-carnitine + CoA [RHEA:44860]
Member: palmitoyl-protein hydrolase (EC 3.1.2.22). Genes: CPT1C (G3R966)
  S-hexadecanoyl-L-cysteinyl-[protein] + H2O = L-cysteinyl-[protein] + hexadecanoate + H(+) [RHEA:19233]
Member: enoyl-CoA hydratase 2 (EC 4.2.1.119); (3R)-hydroxyacyl-CoA dehydrogenase (EC 1.1.1.n12); 3alpha,7alpha,12alpha-trihydroxy-5beta-cholest-24-enoyl-CoA hydratase (EC 4.2.1.107). Genes: HSD17B4 (A0A2I2Y4K2)
  a (3R)-3-hydroxyacyl-CoA = a (2E)-enoyl-CoA + H2O [RHEA:26526]
  a (3R)-3-hydroxyacyl-CoA + NAD(+) = a 3-oxoacyl-CoA + NADH + H(+) [RHEA:32711]
  (24R,25R)-3alpha,7alpha,12alpha,24-tetrahydroxy-5beta-cholestan-26-oyl-CoA = (24E)-3alpha,7alpha,12alpha-trihydroxy-5beta-cholest-24-en-26-oyl-CoA + H2O [RHEA:18933]
  (3R)-hydroxyhexadecanoyl-CoA + NAD(+) = 3-oxohexadecanoyl-CoA + NADH + H(+) [RHEA:40243]
  (24R,25R)-3alpha,7alpha,12alpha,24-tetrahydroxy-5beta-cholestan-26-oyl-CoA + NAD(+) = 3alpha,7alpha,12alpha-trihydroxy-24-oxo-5beta-cholestan-26-oyl-CoA + NADH + H(+) [RHEA:47088]
  (3R)-hydroxyhexadecanedioyl-CoA + NAD(+) = 3-oxohexadecanedioyl-CoA + NADH + H(+) [RHEA:40263]
  (3R)-hydroxyoctanoyl-CoA + NAD(+) = 3-oxooctanoyl-CoA + NADH + H(+) [RHEA:40191]
  (2E)-hexadecenedioyl-CoA + H2O = (3R)-hydroxyhexadecanedioyl-CoA [RHEA:40255]
  (3R)-3-hydroxydecanoyl-CoA + NAD(+) = 3-oxodecanoyl-CoA + NADH + H(+) [RHEA:45832]
  (3R)-hydroxyhexadecanoyl-CoA = (2E)-hexadecenoyl-CoA + H2O [RHEA:39159]
  (2E)-octenoyl-CoA + H2O = (3R)-hydroxyoctanoyl-CoA [RHEA:40187]
  (3R)-3-hydroxydecanoyl-CoA = (2E)-decenoyl-CoA + H2O [RHEA:45992]
Member: enoyl-CoA hydratase 2 (EC 4.2.1.119); (3R)-hydroxyacyl-CoA dehydrogenase (EC 1.1.1.n12); 3alpha,7alpha,12alpha-trihydroxy-5beta-cholest-24-enoyl-CoA hydratase (EC 4.2.1.107). Genes: HSD17B4 (A0A2I2ZAK5)
  a (3R)-3-hydroxyacyl-CoA = a (2E)-enoyl-CoA + H2O [RHEA:26526]
  a (3R)-3-hydroxyacyl-CoA + NAD(+) = a 3-oxoacyl-CoA + NADH + H(+) [RHEA:32711]
  (2E)-octenoyl-CoA + H2O = (3R)-hydroxyoctanoyl-CoA [RHEA:40187]
  (24R,25R)-3alpha,7alpha,12alpha,24-tetrahydroxy-5beta-cholestan-26-oyl-CoA + NAD(+) = 3alpha,7alpha,12alpha-trihydroxy-24-oxo-5beta-cholestan-26-oyl-CoA + NADH + H(+) [RHEA:47088]
  (2E)-hexadecenedioyl-CoA + H2O = (3R)-hydroxyhexadecanedioyl-CoA [RHEA:40255]
  (3R)-hydroxyhexadecanoyl-CoA + NAD(+) = 3-oxohexadecanoyl-CoA + NADH + H(+) [RHEA:40243]
  (3R)-hydroxyhexadecanedioyl-CoA + NAD(+) = 3-oxohexadecanedioyl-CoA + NADH + H(+) [RHEA:40263]
  (3R)-hydroxyhexadecanoyl-CoA = (2E)-hexadecenoyl-CoA + H2O [RHEA:39159]
  (3R)-3-hydroxydecanoyl-CoA + NAD(+) = 3-oxodecanoyl-CoA + NADH + H(+) [RHEA:45832]
  (3R)-3-hydroxydecanoyl-CoA = (2E)-decenoyl-CoA + H2O [RHEA:45992]
  (24R,25R)-3alpha,7alpha,12alpha,24-tetrahydroxy-5beta-cholestan-26-oyl-CoA = (24E)-3alpha,7alpha,12alpha-trihydroxy-5beta-cholest-24-en-26-oyl-CoA + H2O [RHEA:18933]
  (3R)-hydroxyoctanoyl-CoA + NAD(+) = 3-oxooctanoyl-CoA + NADH + H(+) [RHEA:40191]
Member: enoyl-CoA hydratase 2 (EC 4.2.1.119); (3R)-hydroxyacyl-CoA dehydrogenase (EC 1.1.1.n12); 3alpha,7alpha,12alpha-trihydroxy-5beta-cholest-24-enoyl-CoA hydratase (EC 4.2.1.107). Genes: HSD17B4 (A0A2I2YBZ7)
  a (3R)-3-hydroxyacyl-CoA = a (2E)-enoyl-CoA + H2O [RHEA:26526]
  a (3R)-3-hydroxyacyl-CoA + NAD(+) = a 3-oxoacyl-CoA + NADH + H(+) [RHEA:32711]
  (3R)-hydroxyhexadecanoyl-CoA + NAD(+) = 3-oxohexadecanoyl-CoA + NADH + H(+) [RHEA:40243]
  (3R)-hydroxyhexadecanoyl-CoA = (2E)-hexadecenoyl-CoA + H2O [RHEA:39159]
  (3R)-3-hydroxydecanoyl-CoA = (2E)-decenoyl-CoA + H2O [RHEA:45992]
  (2E)-octenoyl-CoA + H2O = (3R)-hydroxyoctanoyl-CoA [RHEA:40187]
  (3R)-hydroxyoctanoyl-CoA + NAD(+) = 3-oxooctanoyl-CoA + NADH + H(+) [RHEA:40191]
  (3R)-3-hydroxydecanoyl-CoA + NAD(+) = 3-oxodecanoyl-CoA + NADH + H(+) [RHEA:45832]
  (2E)-hexadecenedioyl-CoA + H2O = (3R)-hydroxyhexadecanedioyl-CoA [RHEA:40255]
  (3R)-hydroxyhexadecanedioyl-CoA + NAD(+) = 3-oxohexadecanedioyl-CoA + NADH + H(+) [RHEA:40263]
  (24R,25R)-3alpha,7alpha,12alpha,24-tetrahydroxy-5beta-cholestan-26-oyl-CoA + NAD(+) = 3alpha,7alpha,12alpha-trihydroxy-24-oxo-5beta-cholestan-26-oyl-CoA + NADH + H(+) [RHEA:47088]
  (24R,25R)-3alpha,7alpha,12alpha,24-tetrahydroxy-5beta-cholestan-26-oyl-CoA = (24E)-3alpha,7alpha,12alpha-trihydroxy-5beta-cholest-24-en-26-oyl-CoA + H2O [RHEA:18933]
Member: enoyl-CoA hydratase 2 (EC 4.2.1.119); (3R)-hydroxyacyl-CoA dehydrogenase (EC 1.1.1.n12); 3alpha,7alpha,12alpha-trihydroxy-5beta-cholest-24-enoyl-CoA hydratase (EC 4.2.1.107). Genes: HSD17B4 (G3QHZ6)
  a (3R)-3-hydroxyacyl-CoA = a (2E)-enoyl-CoA + H2O [RHEA:26526]
  a (3R)-3-hydroxyacyl-CoA + NAD(+) = a 3-oxoacyl-CoA + NADH + H(+) [RHEA:32711]
  (24R,25R)-3alpha,7alpha,12alpha,24-tetrahydroxy-5beta-cholestan-26-oyl-CoA + NAD(+) = 3alpha,7alpha,12alpha-trihydroxy-24-oxo-5beta-cholestan-26-oyl-CoA + NADH + H(+) [RHEA:47088]
  (2E)-octenoyl-CoA + H2O = (3R)-hydroxyoctanoyl-CoA [RHEA:40187]
  (3R)-hydroxyhexadecanoyl-CoA + NAD(+) = 3-oxohexadecanoyl-CoA + NADH + H(+) [RHEA:40243]
  (2E)-hexadecenedioyl-CoA + H2O = (3R)-hydroxyhexadecanedioyl-CoA [RHEA:40255]
  (3R)-hydroxyhexadecanoyl-CoA = (2E)-hexadecenoyl-CoA + H2O [RHEA:39159]
  (3R)-3-hydroxydecanoyl-CoA = (2E)-decenoyl-CoA + H2O [RHEA:45992]
  (24R,25R)-3alpha,7alpha,12alpha,24-tetrahydroxy-5beta-cholestan-26-oyl-CoA = (24E)-3alpha,7alpha,12alpha-trihydroxy-5beta-cholest-24-en-26-oyl-CoA + H2O [RHEA:18933]
  (3R)-hydroxyoctanoyl-CoA + NAD(+) = 3-oxooctanoyl-CoA + NADH + H(+) [RHEA:40191]
  (3R)-hydroxyhexadecanedioyl-CoA + NAD(+) = 3-oxohexadecanedioyl-CoA + NADH + H(+) [RHEA:40263]
  (3R)-3-hydroxydecanoyl-CoA + NAD(+) = 3-oxodecanoyl-CoA + NADH + H(+) [RHEA:45832]
Member. Genes: ENSGGOG00000022717.2 (A0A2I2Y5N1)
  (3S)-hydroxyhexadecanoyl-CoA + NAD(+) = 3-oxohexadecanoyl-CoA + NADH + H(+) [RHEA:31159]
  (3S)-hydroxydecanoyl-CoA + NAD(+) = 3-oxodecanoyl-CoA + NADH + H(+) [RHEA:31187]
  (3S)-hydroxyhexadecanoyl-CoA = (2E)-hexadecenoyl-CoA + H2O [RHEA:31163]
Member. Genes: ECH1 (G3QLW6)
  (3E,5Z,8Z,11Z,14Z)-eicosapentaenoyl-CoA = (2E,4E,8Z,11Z,14Z)-eicosapentaenoyl-CoA [RHEA:45224]
  (3E,5Z)-octadienoyl-CoA = (2E,4E)-octadienoyl-CoA [RHEA:45244]

Pathway: fatty acid beta-oxidation (lipid metabolism) in Gorilla gorilla gorilla.
